EMBL GEMs Desulfovibrio desulfuricans ND132: Threonine and Lysine Metabolism
Organism: Desulfovibrio desulfuricans ND132
13 reactions and 13 genes.
The model file names no subsystems; reactions are grouped by the subsystem or pathway that their identifiers have in BiGG, VMH, KEGG or MetaCyc, so a group may be only a fragment of its pathway.

1. Aspartate kinase, EC 2.7.2.4
   L-Aspartate + ATP <-> 4-Phospho-L-aspartate + ADP  (cytosol)
   Genes: WP_014320998.1

2. Aspartate-semialdehyde dehydrogenase, EC 1.2.1.11
   L-Aspartate 4-semialdehyde + NADP+ + Phosphate <-> 4-Phospho-L-aspartate + H+ + NADPH  (cytosol)
   Genes: WP_014321358.1

3. L-allo-threonine dehydrogenase, EC 1.1.1.381
   L-Allo-threonine + NADP+ <-> L-2-Amino-3-oxobutanoate + H+ + NADPH  (cytosol)
   Genes: WP_014323279.1

4. Homoserine dehydrogenase (NADPH), EC 1.1.1.3
   L-Homoserine + NADP+ <-> L-Aspartate 4-semialdehyde + H+ + NADPH  (cytosol)
   Genes: WP_014321226.1

5. Dihydrodipicolinate synthase
   L-Aspartate 4-semialdehyde + Pyruvate -> 2,3-Dihydrodipicolinate + H+ + 2 H2O  (cytosol)
   Genes: WP_014321171.1

6. Dihydrodipicolinate reductase (NADPH), EC 1.3.1.26
   2,3-Dihydrodipicolinate + H+ + NADPH -> NADP+ + 2,3,4,5-Tetrahydrodipicolinate  (cytosol)
   Genes: WP_014320928.1

7. Tetrahydrodipicolinate succinylase, EC 2.3.1.117
   H2O + Succinyl-CoA + 2,3,4,5-Tetrahydrodipicolinate -> CoA + N-Succinyl-2-L-amino-6-oxoheptanedioate  (cytosol)
   Genes: WP_014322543.1

8. Succinyldiaminopimelate transaminase, EC 2.6.1.17
   2-Oxoglutarate + N-Succinyl-LL-2,6-diaminoheptanedioate <-> L-Glutamate + N-Succinyl-2-L-amino-6-oxoheptanedioate  (cytosol)
   Genes: WP_014321105.1 or WP_014323313.1

9. Homoserine kinase, EC 2.7.1.39
   ATP + L-Homoserine -> ADP + H+ + O-Phospho-L-homoserine  (cytosol)

10. Threonine synthase, EC 4.2.3.1
   H2O + O-Phospho-L-homoserine -> Phosphate + L-Threonine  (cytosol)
   Genes: WP_014321987.1

11. Succinyl-diaminopimelate desuccinylase, EC 3.5.1.18
   H2O + N-Succinyl-LL-2,6-diaminoheptanedioate -> LL-2,6-Diaminoheptanedioate + Succinate  (cytosol)
   Genes: WP_014321989.1

12. Diaminopimelate epimerase, EC 5.1.1.7
   LL-2,6-Diaminoheptanedioate <-> Meso-2,6-Diaminoheptanedioate  (cytosol)
   Genes: WP_014322531.1

13. Diaminopimelate decarboxylase, EC 4.1.1.20
   Meso-2,6-Diaminoheptanedioate + H+ -> CO2 + L-Lysine  (cytosol)
   Genes: WP_014321113.1